# Cell cycle organisation > DNA replication > preinitiation > helicase auxiliary factor (CDT1)

Organism: Medicago truncatula
Source: MapMan bin assignment (PLAZA 5.0)

Genes assigned to this bin (6):
Medtr1g070170, Medtr6g077630, Medtr6g077680, Medtr6g078990, Medtr6g079130, Medtr6g477680

Identifier: 13.2.1.3
Parent bin: Cell cycle organisation > DNA replication > preinitiation
